One subsystem of EMBL GEMs Apibacter mensalis R 53146, a genome-scale metabolic model of Apibacter mensalis R 53146: 13 reactions and 14 genes.
The model file names no subsystems; reactions are grouped by the subsystem or pathway that their identifiers have in BiGG, VMH, KEGG or MetaCyc, so a group may be only a fragment of its pathway.

1. Alanyl aminopeptidase (cys-gly), EC 3.4.13.18
   Cys-Gly + H2O -> L-Cysteine + Glycine  (cytosol)
   Genes: WP_055425628.1 or WP_055425882.1 or WP_055426156.1

2. Cysteine synthase  Thiosulfate, EC 2.5.1.47, 2.5.1.49, 4.2.99.8
   O-Acetyl-L-serine + Reduced thioredoxin + Thiosulfate <-> Acetate + L-Cysteine + H+ + Sulfite + Oxidized thioredoxin  (cytosol)
   Genes: WP_055425967.1

3. Cysteine Desulfhydrase, EC 4.4.1.8
   L-Cysteine + H2O -> Hydrogen sulfide + Ammonium + Pyruvate  (cytosol)
   Genes: WP_055424677.1 or WP_055425688.1

4. Cysteine synthase, EC 2.5.1.65
   O-Acetyl-L-serine + Hydrogen sulfide -> Acetate + L-Cysteine + H+  (cytosol)
   Genes: WP_055425967.1

5. Cysteine desulfurase
   L-Cysteine -> L-Alanine + Sulfur  (cytosol)
   Genes: WP_055425628.1

6. Cysteine synthase, EC 2.5.1.47, 2.5.1.65
   O-Acetyl-L-serine + Hydrogen sulfide -> Acetate + L-Cysteine  (cytosol)
   Genes: WP_055425967.1

7. Sulfite reductase  NADPH2, EC 1.8.1.2
   5 H+ + 3 NADPH + Sulfite -> 3 H2O + Hydrogen sulfide + 3 NADP+  (cytosol)
   Genes: WP_055425328.1

8. Sulfate adenyltransferase, EC 2.7.7.4
   ATP + GTP + H2O + Sulfate -> Adenosine 5'-phosphosulfate + GDP + Phosphate + Diphosphate  (cytosol)
   Genes: WP_055425295.1

9. Adenylyl-sulfate kinase, EC 2.7.1.25
   Adenosine 5'-phosphosulfate + ATP -> ADP + H+ + 3'-Phosphoadenylyl sulfate  (cytosol)
   Genes: WP_055425643.1

10. Phosphoadenylyl-sulfate reductase (thioredoxin), EC 1.8.4.8
   3'-Phosphoadenylyl sulfate + Reduced thioredoxin -> 2 H+ + Adenosine 3',5'-bisphosphate + Sulfite + Oxidized thioredoxin  (cytosol)
   Genes: WP_055426141.1

11. 3',5'-bisphosphate nucleotidase, EC 3.1.3.7
   H2O + Adenosine 3',5'-bisphosphate -> AMP + Phosphate  (cytosol)
   Genes: WP_055424767.1 or WP_055425309.1

12. Serine O-acetyltransferase, EC 2.3.1.30
   Acetyl-CoA + L-Serine <-> O-Acetyl-L-serine + CoA  (cytosol)
   Genes: WP_055425561.1 or WP_055425968.1

13. O-acetyl-L-serine sulfhydrylase, EC 2.5.1.47
   O-Acetyl-L-serine + Thiosulfate -> Acetate + S-Sulfo-L-cysteine  (cytosol)
   Genes: WP_055425967.1

Subsystem: Cysteine Metabolism